MapMan bin: RNA processing > mRNA silencing > miRNA pathway > DCL1-HYL1 miRNA biogenesis complex
Species: Davidia involucrata
Database: MapMan bin assignment (PLAZA 5.0)
Identifier: 16.9.2.1
Parent bin: RNA processing > mRNA silencing > miRNA pathway
Child terms with annotated genes: RNA processing > mRNA silencing > miRNA pathway > DCL1-HYL1 miRNA biogenesis complex > endoribonuclease component DCL1 (1); RNA processing > mRNA silencing > miRNA pathway > DCL1-HYL1 miRNA biogenesis complex > component HYL1 (2); RNA processing > mRNA silencing > miRNA pathway > DCL1-HYL1 miRNA biogenesis complex > component SERRATE (2); RNA processing > mRNA silencing > miRNA pathway > DCL1-HYL1 miRNA biogenesis complex > component TOUGH (1)

RNA processing > mRNA silencing > miRNA pathway > DCL1-HYL1 miRNA biogenesis complex > endoribonuclease component DCL1 (1):
- Dinv34264

RNA processing > mRNA silencing > miRNA pathway > DCL1-HYL1 miRNA biogenesis complex > component HYL1 (2):
- Dinv44867
- Dinv42604

RNA processing > mRNA silencing > miRNA pathway > DCL1-HYL1 miRNA biogenesis complex > component SERRATE (2):
- Dinv05234
- Dinv02325

RNA processing > mRNA silencing > miRNA pathway > DCL1-HYL1 miRNA biogenesis complex > component TOUGH (1):
- Dinv36870
